Organism: Pandoraea communis. Proteins placed by automatic annotation (unreviewed entries).

Member: cytochrome-c oxidase (EC 7.1.1.9). Genes: PCO31111_00317 (A0A5E4RP32), PCO31111_01196 (A0A5E4T7U9)
  4 Fe(II)-[cytochrome c] + O2 + 8 H(+)(in) = 4 Fe(III)-[cytochrome c] + 2 H2O + 4 H(+)(out) [RHEA:11436]

Pathway: oxidative phosphorylation (energy metabolism) in Pandoraea communis.
